Organism: Fragaria vesca
Source: MapMan bin assignment (PLAZA 5.0)

Genes assigned to this bin (1):
- FvH4_3g45310

MapMan bin: Nutrient uptake > metal homeostasis > iron > chelation-based strategy uptake > iron-mobilizing coumarin biosynthesis > feruloyl-CoA 6-hydroxylase
Identifier: 25.4.2.2.3.1
Parent bin: Nutrient uptake > metal homeostasis > iron > chelation-based strategy uptake > iron-mobilizing coumarin biosynthesis
